Organism: Rattus norvegicus

Inferred computationally, by protein orthology, from the curated human pathway; names of forms and residue numbers follow that pathway's proteins.

Steps in order:

(1) Activated NTRK3 binds SRC
Equation: NTF3:p-5Y-NTRK3 homodimer + MyrG-SRC (Src) -> NTF3:p-5Y-NTKR3 homodimer:MyrG-SRC
Location: plasma membrane
Where:
  NTF3:p-5Y-NTRK3 homodimer = complex of 2 p-5Y-NTRK3 (Ntrk3), NTF3 homodimer
  p-5Y-NTRK3 (Ntrk3): with O4'-phospho-L-tyrosine at 516, O4'-phospho-L-tyrosine at 705, O4'-phospho-L-tyrosine at 709, O4'-phospho-L-tyrosine at 710, O4'-phospho-L-tyrosine at 834
  NTF3 homodimer = complex of 2 NTF3
  MyrG-SRC (Src): with N-myristoylglycine at 2
  NTF3:p-5Y-NTKR3 homodimer:MyrG-SRC = complex of NTF3:p-5Y-NTRK3 homodimer, MyrG-SRC (Src)
References, PMID: 17991742
Follows, from another pathway: NTRK3 dimers trans-autophosphorylate
Leads to: step 2

(2) Activated NTRK3 promotes SRC autophosphorylation
Equation: ATP [cytosol] + NTF3:p-5Y-NTKR3 homodimer:MyrG-SRC [plasma membrane] -> NTF3:p-5Y-NTRK3 homodimer:MyrG-p-Y419-SRC [plasma membrane] + ADP [cytosol]
Catalyst: NTF3:p-5Y-NTKR3 homodimer:MyrG-SRC [plasma membrane], protein tyrosine kinase activity (active unit: MyrG-SRC (Src)) (EC 2.7.10.2)
Where:
  NTF3:p-5Y-NTRK3 homodimer:MyrG-p-Y419-SRC = complex of phospho-MyrG-p-Y419-SRC (Src), NTF3:p-5Y-NTRK3 homodimer
  phospho-MyrG-p-Y419-SRC (Src): with N-myristoylglycine at 2, O4'-phospho-L-tyrosine at 419
References, PMID: 17991742

Genes (3): Ntf3, Ntrk3, Src

Pathway: Activated NTRK3 signals through PI3K
Reactome R-RNO-9603381; GO: positive regulation of phosphatidylinositol 3-kinase/protein kinase B signal transduction (GO:0051897)

Part of: Signaling by NTRK3 (TRKC)

References, PMID: 11751416, 17991742, 14668342, 12173038, 10486198